RNA biosynthesis > organelle machinery > RNA polymerase activities > plastid-encoded RNA polymerase (PEP) complex > essential co-factor components > component PAP11/MURE
Brassica rapa, MapMan bin assignment (PLAZA 5.0)

Identifier: 15.6.1.2.2.11
Parent bin: RNA biosynthesis > organelle machinery > RNA polymerase activities > plastid-encoded RNA polymerase (PEP) complex > essential co-factor components

Genes assigned to this bin (1):
- BraA09t37033Z
